# Protein biosynthesis > mRNA quality control > NGD No-Go Decay > DOM34-HBS1 aberrant mRNA detection complex > component DOM34/LML1

Organism: Hordeum vulgare
Source: MapMan bin assignment (PLAZA 5.0)

Genes assigned to this bin (2):
- Horvu_MOREX_2H01G689100
- Horvu_MOREX_6H01G530400

Identifier: 17.3.3.1.1
Parent bin: Protein biosynthesis > mRNA quality control > NGD No-Go Decay > DOM34-HBS1 aberrant mRNA detection complex
